MapMan bin: Coenzyme metabolism > FMN/FAD biosynthesis > FAD pyrophosphatase
Species: Zea mays
Database: MapMan bin assignment (MapMan store resource 537)
Identifier: 7.10.12
Parent bin: Coenzyme metabolism > FMN/FAD biosynthesis

Genes assigned to this bin (2):
- LOC100272585 (Nudix hydrolase 23 chloroplastic)
- LOC100192798 (nudix hydrolase 23)
